Urate degradation in Pseudotabrizicola alkalilacus

Class: Purine metabolism. Proteins placed by automatic annotation (unreviewed entries).

Other members. Genes: puuE (D1012_05720, A0A411Z5I2)
